Organism: Elaeis guineensis
Source: MapMan bin assignment (PLAZA 5.0)

Genes assigned to this bin (2):
- p5.00_sc00035_p0174
- p5.00_sc00036_p0065

MapMan bin: Protein homeostasis > ubiquitin-proteasome system > 26S proteasome > 20S core particle > alpha-type components > component alpha type-1
Identifier: 19.2.5.1.1.1
Parent bin: Protein homeostasis > ubiquitin-proteasome system > 26S proteasome > 20S core particle > alpha-type components
